2,3-trans-flavanols biosynthesis

Organism: Brachypodium distachyon
Source: BrachyCyc Gramene table (computationally predicted pathway/genome database)

Identifier: PWY-6029
Synonyms: flavan-3-ols biosynthesis
Pathway class: Flavonoid Biosynthesis; Metabolic Clusters
Linked pathways: catechin -> proanthocyanidins biosynthesis from flavanols; (2R,3S,4S)-leucodelphinidin -> anthocyanin biosynthesis (delphinidin 3-O-glucoside) -> leucodelphinidin biosynthesis
Expected taxonomic range: Viridiplantae
Expected taxonomic range: Viridiplantae
References: PMID 18376845, 18004803, 20030585, 12788945, 16137727, 11130659, 12224601, 18645020, 14725861

Summary (from the reference record of this pathway):
Flavonoids are highly diverse class of plant plant polyphenols (with about 9000 compounds have been identified so far [PMID 16137727] that impart much of the color and flavor of fruits and vegetables. They exhibit a wide range of biological functions in higher plants such as UV protection, flower coloration, and antimicrobial a activity [PMID 11130659]. They also exhibit antioxidant and anticancer properties [PMID 12224601] [PMID 18645020]. Flavanols Flavanols also called flavan-3-ols represent a classs of flavonoids and are the building blocks of condensed tannins. They are antioxidants and clinical studies have shown the anticancer protective effects of flavanols catechin, epicatechin, gallocatechin, and epigallocatechin [PMID 14725861]. It has recently been shown that epicatechin present in dark chocolate has potential to promote cardiovascular health in humans. Flavan-3-ols exist in two sterioisofoms namely 2,3-trans-flavan-3-ols and 2,3-cis-flavan-3-ols. leucoanthocyanidin reductase converts leucoanthocyanidins to their corresponding 2,3-trans-flavan-3-ols.

Reaction steps:
1. (2R,3S,4S)-leucodelphinidin + NADPH + H+ => gallocatechin + NADP+ + H2O (EC 1.17.1.3; RXN-9720)
   enzyme: coenzyme binding, encoded by BRADI5G22820, BRADI4G05450, BRADI4G05455, BRADI5G22800, BRADI5G22830
   enzyme: unnamed (annotated "metabolic process"), encoded by BRADI2G08240, BRADI1G67560, BRADI2G08230
2. (2R,3S,4S)-leucocyanidin + NADPH => catechin + NADP+ + H2O (EC 1.17.1.3; RXN-1484)
   enzyme: coenzyme binding, encoded by BRADI5G22820, BRADI4G05450, BRADI4G05455, BRADI5G22800, BRADI5G22830
   enzyme: unnamed (annotated "metabolic process"), encoded by BRADI2G08240, BRADI1G67560, BRADI2G08230
3. (2R,3S,4S)-leucopelargonidin + NADPH => afzelechin + NADP+ + H2O (EC 1.17.1.3; RXN-1481)
   enzyme: coenzyme binding, encoded by BRADI5G22820, BRADI4G05450, BRADI4G05455, BRADI5G22800, BRADI5G22830
   enzyme: unnamed (annotated "metabolic process"), encoded by BRADI2G08240, BRADI1G67560, BRADI2G08230

Genes (8): BRADI5G22820, BRADI4G05450, BRADI4G05455, BRADI5G22800, BRADI2G08240, BRADI1G67560, BRADI5G22830, BRADI2G08230
